Pathway: Other glycan degradation - Chryseobacterium nakagawai
KEGG pathway cnk00511
Organism: Chryseobacterium nakagawai (Prokaryotes > Bacteria > Bacteroidota > Chryseobacterium)
The steps and any description are KEGG's general ones. This genome's genes are matched to them by orthology.
Class: Metabolism > Glycan biosynthesis and metabolism

## Genes
- EG343_22780: beta-N-acetylhexosaminidase [K12373; EC 3.2.1.52]
- EG343_22850: glycoside hydrolase family 2 protein [K01192; EC 3.2.1.25]
- EG343_25320: alpha-L-fucosidase [K01206; EC 3.2.1.51]
- EG343_22830: twin-arginine translocation signal domain-containing protein [K01444; EC 3.5.1.26]
- EG343_00015: glucosylceramidase [K01201; EC 3.2.1.45]
- EG343_00030: glycosyl hydrolase [K01201; EC 3.2.1.45]
